Organism: Homo sapiens
Evidence: text mining, prediction, high-throughput screens or automatic expansion of pathway diagrams; not curated as such by hand

Text-mined or predicted regulation:
1. Transcription factors without a cited paper, each regulates transcription of [this gene product]: ATF3, ELF1, ZEB1 [ENCODE-proximal]; CTCF [ENCODE-proximal, PAZAR, DoRothEA confidence D]; CTCFL [ENCODE-proximal, ReMap, DoRothEA confidence D]; EGR1, HNF4A, ZNF263 [PAZAR, DoRothEA confidence D]; HMGN3, ZNF592 [ReMap, DoRothEA confidence D]; SREBF2 [JASPAR, ReMap, DoRothEA confidence C]; TFAP2C [JASPAR, PAZAR, DoRothEA confidence C]

Intercellular roles and location: intracellular

Target: CIAO3
Identifier: Q9H6Q4
Protein name: Cytosolic iron-sulfur assembly component 3